# Solute transport > carrier-mediated transport > APC superfamily > NCS-2 family > solute transporter (NAT)

Organism: Solanum lycopersicum
Source: MapMan bin assignment (PLAZA 5.0)

Genes assigned to this bin (13):
- LOC101244014 (nucleobase-ascorbate transporter 1)
- LOC101244150 (nucleobase-ascorbate transporter 2)
- LOC101248167 (nucleobase-ascorbate transporter 12)
- LOC101258041 (nucleobase-ascorbate transporter 6)
- LOC101260279 (nucleobase-ascorbate transporter 4-like)
- LOC101262753 (nucleobase-ascorbate transporter 4)
- LOC101262812 (nucleobase-ascorbate transporter 7)
- LOC101264718 (nucleobase-ascorbate transporter 3)
- Per1 (permease I-like protein)
- Solyc04g077720.1
- Solyc04g077730.1
- Solyc06g071330.4
- Solyc11g010690.3

Identifier: 24.2.3.3.2
Parent bin: Solute transport > carrier-mediated transport > APC superfamily > NCS-2 family
